L-cysteine biosynthesis in Arthrobacter livingstonensis

Class: Amino-acid biosynthesis. Proteins placed by automatic annotation (unreviewed entries).

Sub-pathway: L-cysteine from L-homocysteine and L-serine
Step 1 of 2: cystathionine beta-synthase (EC 4.2.1.22). Genes: CVV68_08080 (A0A2V5LKL8)
  L-homocysteine + L-serine = L,L-cystathionine + H2O [RHEA:10112]
